Organism: Arabidopsis thaliana
Source: MapMan bin assignment (PLAZA 5.0)

Genes assigned to this bin (1):
- AT1G06550 (ATP-dependent caseinolytic (Clp) protease/crotonase family protein)

MapMan bin: Secondary metabolism > phenolics > flavonoid biosynthesis > polyketide/acetate pathway > enoyl-CoA hydratase (ECH)
Identifier: 9.2.2.1.1
Parent bin: Secondary metabolism > phenolics > flavonoid biosynthesis > polyketide/acetate pathway
